EMBL GEMs Oceanococcus atlanticus 22II S10r2: Tyrosine, Tryptophan, and Phenylalanine Metabolism
Organism: Oceanococcus atlanticus 22II S10r2
19 reactions and 24 genes.
The model file names no subsystems; reactions are grouped by the subsystem or pathway that their identifiers have in BiGG, VMH, KEGG or MetaCyc, so a group may be only a fragment of its pathway.

reaction | equation | compartment | EC | gene rule | PMID
DDPA: 3-deoxy-D-arabino-heptulosonate 7-phosphate synthetase | D-Erythrose 4-phosphate + H2O + Phosphoenolpyruvate → 2-Dehydro-3-deoxy-D-arabino-heptonate 7-phosphate + Phosphate | cytosol | 2.5.1.54 | WP_083561003.1 or WP_083562269.1 or WP_083562328.1 | -
DHQS: 3-dehydroquinate synthase | 2-Dehydro-3-deoxy-D-arabino-heptonate 7-phosphate → 3-Dehydroquinate + Phosphate | cytosol | 4.2.3.4 | WP_083563210.1 | -
DHQTi: 3-dehydroquinate dehydratase, irreversible | 3-Dehydroquinate → 3-Dehydroshikimate + H2O | cytosol | 4.2.1.10 | WP_083561627.1 | -
SHK3Dr: Shikimate dehydrogenase | 3-Dehydroshikimate + H+ + NADPH ⇌ NADP+ + Shikimate | cytosol | 1.1.1.282 | WP_083560444.1 | -
SHKK: Shikimate kinase | ATP + Shikimate → ADP + H+ + Shikimate 5-phosphate | cytosol | 2.7.1.71 | WP_083563212.1 | -
PSCVT: 3-phosphoshikimate 1-carboxyvinyltransferase | Phosphoenolpyruvate + Shikimate 5-phosphate ⇌ 5-O-(1-Carboxyvinyl)-3-phosphoshikimate + Phosphate | cytosol | 2.5.1.19 | WP_083558935.1 | -
CHORS: Chorismate synthase | 5-O-(1-Carboxyvinyl)-3-phosphoshikimate → Chorismate + Phosphate | cytosol | 4.2.3.5 | WP_083562043.1 | -
ANS: Anthranilate synthase | Chorismate + L-Glutamine → Anthranilate + L-Glutamate + H+ + Pyruvate | cytosol | 4.1.3.27 | WP_083562642.1 or (WP_083563353.1 and WP_083563354.1) | -
ANPRT: Anthranilate phosphoribosyltransferase | Anthranilate + 5-Phospho-alpha-D-ribose 1-diphosphate → Diphosphate + N-(5-Phospho-D-ribosyl)anthranilate | cytosol | 2.4.2.18 | WP_083563355.1 | -
PRAIi: Phosphoribosylanthranilate isomerase (irreversible) | N-(5-Phospho-D-ribosyl)anthranilate → 1-(2-Carboxyphenylamino)-1-deoxy-D-ribulose 5-phosphate | cytosol | 5.3.1.24 | WP_083562052.1 | -
IGPS: Indole-3-glycerol-phosphate synthase | 1-(2-Carboxyphenylamino)-1-deoxy-D-ribulose 5-phosphate + H+ → C'-(3-Indolyl)-glycerol 3-phosphate + CO2 + H2O | cytosol | 4.1.1.48 | WP_083563356.1 | -
TRPS1: Tryptophan synthase (indoleglycerol phosphate) | C'-(3-Indolyl)-glycerol 3-phosphate + L-Serine → Glyceraldehyde 3-phosphate + H2O + L-Tryptophan | cytosol | 4.2.1.20 | WP_083562053.1 and WP_083562054.1 | -
TRPS3: Tryptophan synthase (indoleglycerol phosphate) | C'-(3-Indolyl)-glycerol 3-phosphate → Glyceraldehyde 3-phosphate + Indole | cytosol | 4.2.1.20 | WP_083562054.1 | -
TRPS2: Tryptophan synthase (indole) | Indole + L-Serine → H2O + L-Tryptophan | cytosol | 4.2.1.20 | WP_083562053.1 | -
PHETA1: Phenylalanine transaminase | 2-Oxoglutarate + L-Phenylalanine ⇌ L-Glutamate + Phenylpyruvate | cytosol | 2.6.1.9 | WP_083558937.1 or WP_083559736.1 or WP_083560805.1 or WP_083562698.1 or WP_083562708.1 or WP_083563085.1 | -
TYRTA: Tyrosine transaminase | 2-Oxoglutarate + L-Tyrosine ⇌ 3-(4-Hydroxyphenyl)pyruvate + L-Glutamate | cytosol | 2.6.1.1, 2.6.1.5, 2.6.1.57 | WP_083558937.1 or WP_083560805.1 or WP_083562698.1 or WP_083562708.1 or WP_083563085.1 | -
CHORM: Chorismate mutase | Chorismate → Prephenate | cytosol | 5.4.99.5 | WP_083558938.1 or WP_083562269.1 | -
PPND: Prephenate dehydrogenase | NAD+ + Prephenate → 3-(4-Hydroxyphenyl)pyruvate + CO2 + NADH | cytosol | 1.3.1.12 | WP_083558935.1 | -
PPNDH: Prephenate dehydratase | H+ + Prephenate → CO2 + H2O + Phenylpyruvate | cytosol | 4.2.1.91 | WP_083558938.1 | -

Genes: WP_083563355.1, WP_083562642.1, WP_083563353.1, WP_083563354.1, WP_083558938.1, WP_083562269.1, WP_083562043.1, WP_083561003.1, WP_083562328.1, WP_083563210.1, WP_083561627.1, WP_083563356.1, WP_083558937.1, WP_083559736.1, WP_083560805.1, WP_083562698.1, WP_083562708.1, WP_083563085.1, WP_083558935.1, WP_083562052.1, WP_083560444.1, WP_083563212.1, WP_083562053.1, WP_083562054.1